Hexose metabolism in Otolemur garnettii

Class: Carbohydrate metabolism. Proteins placed by automatic annotation (unreviewed entries).

Member: aldose 1-epimerase (EC 5.1.3.3). Genes: ENSOGAG00000010166.2 (H0X232)
  alpha-D-glucose = beta-D-glucose [RHEA:10264]
  alpha-D-galactose = beta-D-galactose [RHEA:28675]
Member: hexokinase (EC 2.7.1.1); glucokinase (EC 2.7.1.2). Genes: ENSOGAG00000005913.2 (H0WT39), ENSOGAG00000005918.2 (H0WT43)
  D-glucose + ATP = D-glucose 6-phosphate + ADP + H(+) [RHEA:17825]
  a D-hexose + ATP = a D-hexose 6-phosphate + ADP + H(+) [RHEA:22740]
Member: hexokinase (EC 2.7.1.1); glucokinase (EC 2.7.1.2). Genes: HK3 (H0WUE5), ENSOGAG00000015769.2 (H0XDZ4)
  D-glucose + ATP = D-glucose 6-phosphate + ADP + H(+) [RHEA:17825]
  a D-hexose + ATP = a D-hexose 6-phosphate + ADP + H(+) [RHEA:22740]
  D-fructose + ATP = D-fructose 6-phosphate + ADP + H(+) [RHEA:16125]
Member: hexokinase (EC 2.7.1.1); glucokinase (EC 2.7.1.2). Genes: GCK (H0X9A4)
  D-glucose + ATP = D-glucose 6-phosphate + ADP + H(+) [RHEA:17825]
  a D-hexose + ATP = a D-hexose 6-phosphate + ADP + H(+) [RHEA:22740]
  D-fructose + ATP = D-fructose 6-phosphate + ADP + H(+) [RHEA:16125]
  D-mannose + ATP = D-mannose 6-phosphate + ADP + H(+) [RHEA:11028]
